phospholipases

Organism: Capsicum annuum
Source: CannuumCyc enzyme list, placed on PMN pathways by enzyme name (computationally predicted pathway/genome database)

Identifier: LIPASYN-PWY
Synonyms: phospholipase pathway
Pathway class: Fatty Acid and Lipid Degradation; Metabolic Clusters
Evidence in the reference record: computational

Summary (from the reference record of this pathway):
Phospholipases hydrolyze phospholipids, and are ubiquitous in all organisms. In plants, at least four types of phospholipases have been reported including phospholipase A1 (PLA1), phospholipase A2 (PLA2), phospholipase C (PLC), and phospholipase D (PLD). PLAs are directly implicated in the removal of unusual fatty acids from phospholipids for their integration into triacylglycerol. PLAs are also involved in plant signal transduction, such as responding to auxin stimulation of growth, pathogen and elicitor (reviewed in[PMID 15130548]). PLCs hydrolyze phosphotidylinositol 4,5-bisphosphate (PIP2) to inositol 1,4,5-triphosphate and diacylglycerol, and are thus important in secondary messenger pathways[PMID 11377433]. Broad physiological activities have been postulated for PLDs, including plant responses to abscisic acid, ethylene, wounding, pathogen elicitation, seed germination, water loss, and nodulation[PMID 11706190]. PLA1 and PLA2 specifically hydrolyze the sn-1 and sn-2 acyl ester bond of phospholipids, respectively. In addition to PLA, phospholipase B (PLB) sequentially removes both sn-1 and sn-2 acyl groups of phospholipids.

Steps:
1. a 1-phosphatidyl-1D-myo-inositol 4,5-bisphosphate + H2O => a 1,2-diacyl-sn-glycerol + D-myo-inositol (1,4,5)-trisphosphate + H+ (EC 3.1.4.11; 3.1.4.11-RXN)
   enzyme: 1-phosphatidylinositol-4,5-bisphosphate phosphodiesterase, encoded by CA10g08530, CA03g00820, CA03g12720, CA05g14740, CA06g05330, CA06g07750, CA06g25360
2. a phosphatidylcholine + H2O => phosphocholine + a 1,2-diacyl-sn-glycerol + H+ (EC 3.1.4.3; PHOSPHOLIPASE-C-RXN)
   enzyme: phosphatidylcholine phosphohydrolase, encoded by CA10g09740, CA01g12500, CA00g75250
3. a phosphatidylcholine + H2O => a 1-lysophosphatidylcholine + a fatty acid + H+ (EC 3.1.1.32; PHOSPHOLIPASE-A1-RXN)
   enzyme: phospholipase A1, encoded by CA11g02660, CA11g11490, CA12g04380, CA12g13800, CA12g20780, CA01g33770, CA01g06290, CA05g17570, CA05g17580, CA05g17590, CA00g63990, CA01g25430, CA00g67770, CA02g04270, CA02g04280, CA02g04580, CA02g04590, CA00g84030, CA02g09950, CA02g10900, CA02g11130, CA02g11150, CA02g11170, CA02g11180, CA02g11190, CA02g18080, CA03g02820, CA03g03050, CA03g12680, CA06g11080, CA06g12640, CA07g05120, CA08g00760, CA08g02780, CA08g14070, CA08g14100, CA09g13640
4. a phosphatidylcholine + H2O => a 2-lysophosphatidylcholine + a fatty acid + H+ (EC 3.1.1.4; PHOSPHOLIPASE-A2-RXN)
   enzyme: phosphatidylcholine sn-2 acylhydrolase, encoded by CA11g16350, CA05g20670, CA01g12490, CA00g63460, CA01g29670, CA06g26900, CA02g25600, CA02g25720, CA04g19100, CA05g11180, CA07g05120, CA08g14070, CA08g14100, CA09g08770
5. a phosphatidylcholine + H2O => a phosphatidate + choline + H+ (EC 3.1.4.4; PHOSCHOL-RXN)
   enzyme: phosphatidylcholine cholineesterase, encoded by CA10g06690, CA10g07750, CA11g13130, CA02g20620, CA01g03580, CA01g16770, CA01g16790, CA08g12640, CA01g19440, CA03g36190, CA03g31770, CA04g13450, CA04g22320, CA05g05160, CA06g17100, CA08g03110, CA08g03130, CA08g05980, CA08g14360, CA09g08110

Genes (78): CA10g08530, CA03g00820, CA03g12720, CA05g14740, CA06g05330, CA06g07750, CA06g25360, CA10g09740, CA01g12500, CA00g75250, CA11g02660, CA11g11490, CA12g04380, CA12g13800, CA12g20780, CA01g33770, CA01g06290, CA05g17570, CA05g17580, CA05g17590, CA00g63990, CA01g25430, CA00g67770, CA02g04270, CA02g04280, CA02g04580, CA02g04590, CA00g84030, CA02g09950, CA02g10900, CA02g11130, CA02g11150, CA02g11170, CA02g11180, CA02g11190, CA02g18080, CA03g02820, CA03g03050, CA03g12680, CA06g11080, CA06g12640, CA07g05120, CA08g00760, CA08g02780, CA08g14070, CA08g14100, CA09g13640, CA11g16350, CA05g20670, CA01g12490, CA00g63460, CA01g29670, CA06g26900, CA02g25600, CA02g25720, CA04g19100, CA05g11180, CA09g08770, CA10g06690, CA10g07750, CA11g13130, CA02g20620, CA01g03580, CA01g16770, CA01g16790, CA08g12640, CA01g19440, CA03g36190, CA03g31770, CA04g13450, CA04g22320, CA05g05160, CA06g17100, CA08g03110, CA08g03130, CA08g05980, CA08g14360, CA09g08110
